L-lysine biosynthesis via DAP pathway in Microbacterium immunditiarum

Class: Amino-acid biosynthesis. Proteins placed by automatic annotation (unreviewed entries).

Sub-pathway: (S)-tetrahydrodipicolinate from L-aspartate
Step 1 of 4: aspartate kinase (EC 2.7.2.4). Genes: BJ991_001511 (A0A7Y9GN00)
  L-aspartate + ATP = 4-phospho-L-aspartate + ADP [RHEA:23776]
Step 2 of 4: aspartate-semialdehyde dehydrogenase (EC 1.2.1.11). Genes: asd (BJ991_001512, A0A7Y9GN48)
  L-aspartate 4-semialdehyde + phosphate + NADP(+) = 4-phospho-L-aspartate + NADPH + H(+) [RHEA:24284]
Step 3 of 4: 4-hydroxy-tetrahydrodipicolinate synthase (EC 4.3.3.7). Genes: dapA (BJ991_002809, A0A7Y9KKI7)
  L-aspartate 4-semialdehyde + pyruvate = (2S,4S)-4-hydroxy-2,3,4,5-tetrahydrodipicolinate + H2O + H(+) [RHEA:34171]

Sub-pathway: LL-2,6-diaminopimelate from (S)-tetrahydrodipicolinate (succinylase route)
Step 1 of 3: 2,3,4,5-tetrahydropyridine-2,6-dicarboxylate N-succinyltransferase (EC 2.3.1.117). Genes: dapD (BJ991_001931, A0A7Y9GNR4)
  (S)-2,3,4,5-tetrahydrodipicolinate + succinyl-CoA + H2O = (S)-2-succinylamino-6-oxoheptanedioate + CoA [RHEA:17325]

Sub-pathway: DL-2,6-diaminopimelate from LL-2,6-diaminopimelate
Step 1 of 1: diaminopimelate epimerase (EC 5.1.1.7). Genes: dapF (BJ991_002795, A0A7Y9KIN7)
  (2S,6S)-2,6-diaminopimelate = meso-2,6-diaminopimelate [RHEA:15393]

Sub-pathway: L-lysine from DL-2,6-diaminopimelate
Step 1 of 1: diaminopimelate decarboxylase (EC 4.1.1.20). Genes: lysA (BJ991_002927, A0A7Y9GQK7)
  meso-2,6-diaminopimelate + H(+) = L-lysine + CO2 [RHEA:15101]
